One subsystem of 188915.3 (emmamglass/ProbioticsAndWomensHealth), a genome-scale metabolic model of Mycobacterium engbaekii: 19 reactions and 56 genes.
The model file names no subsystems; reactions are grouped by the subsystem or pathway that their identifiers have in BiGG, VMH, KEGG or MetaCyc, so a group may be only a fragment of its pathway.
The model names genes by KEGG entries, such as mhib:MHIB_28120. These are probably homologs, not this organism's own genes.

- 3-Oxododecanoyl-CoA + CoA <-> Acetyl-CoA + Decanoyl-CoA in the cytosol. 3-ketoacyl-CoA thiolase (EC 2.3.1.16), encoded by mhib:MHIB_28120 or mhib:MHIB_02450 or mhib:MHIB_06490 or mhib:MHIB_00830 or mhib:MHIB_00840.
- Acetyl-CoA + Butyryl-CoA <-> 3-Oxohexanoyl-CoA + CoA in the cytosol. Acetyl-Coa C-Acyltransferase, Putative / 3-Ketoacyl-Coa Thiolase, Putative (EC 2.3.1.16, 2.3.1.9), encoded by mhib:MHIB_02680 or eba:ebA5673 or barc:AOA65_0022 or bhz:ACR54_02418 or mhib:MHIB_28120 or mhib:MHIB_08170 or mmal:CKJ54_12890 or ntp:CRH09_19100 or mhib:MHIB_02450 or mhib:MHIB_30820 or mter:4434518_03357 or mhib:MHIB_32910 or mhib:MHIB_03960 or fre:Franean1_3389 or mhib:MHIB_30550 or mhib:MHIB_06490 or mhib:MHIB_27030 or mhib:MHIB_00830 or abf:AMK58_22500 or sjp:SJA_C1-02090 or mhib:MHIB_14320 or mhib:MHIB_31020 or mhib:MHIB_00840 or mhib:MHIB_05810 or mhib:MHIB_13660.
- NADH + H+ + 3-Oxohexanoyl-CoA <-> NAD + (S)-Hydroxyhexanoyl-CoA in the cytosol. 3-Hydroxyacyl-Coa Dehydrogenase (C6:0) (EC 1.1.1.211, 1.1.1.35), encoded by mhib:MHIB_02690 or cbw:RR42_s3042.
- (S)-Hydroxyhexanoyl-CoA <-> H2O + (2E)-Hexenoyl-CoA in the cytosol. Enoyl-Coa Hydratase (C6:0) (EC 4.2.1.-, 4.2.1.17, 4.2.1.74), encoded by mhib:MHIB_30210 or mhib:MHIB_18600 or mter:4434518_03383 or mhib:MHIB_03450 or mjd:JDM601_3704 or mhib:MHIB_02180 or mhib:MHIB_02280 or mhib:MHIB_02690 or mhib:MHIB_05780 or mmae:MMARE11_45860 or mhib:MHIB_30470 or amyb:BKN51_03570 or mhib:MHIB_08750 or mhib:MHIB_06530 or mcht:MCHIJ_42380 or mhib:MHIB_01970 or mhib:MHIB_03090 or dex:HWD60_13890 or mjd:JDM601_2243 or mhas:MHAS_00736 or mhib:MHIB_05770 or sphr:BSY17_3474 or mhib:MHIB_29110 or mhib:MHIB_22010 or mhib:MHIB_20030 or mhib:MHIB_37190 or mhib:MHIB_04280 or mjd:JDM601_3394 or mhib:MHIB_02380 or mhib:MHIB_01990.
- 3-Oxopalmitoyl-CoA + CoA <-> Acetyl-CoA + Myristoyl-CoA in the cytosol. 3-ketoacyl-CoA thiolase (EC 2.3.1.155, 2.3.1.16), encoded by mhib:MHIB_28120 or mhib:MHIB_02450 or mhib:MHIB_06490 or mhib:MHIB_00830 or mhib:MHIB_00840.
- Acetyl-CoA + Hexanoyl-CoA <-> 3-Oxooctanoyl-CoA + CoA in the cytosol. Acetyl-Coa C-Acyltransferase, Putative / 3-Ketoacyl-Coa Thiolase, Putative (EC 2.3.1.16), encoded by mhib:MHIB_28120 or mhib:MHIB_02450 or mhib:MHIB_06490 or mhib:MHIB_00830 or mhib:MHIB_00840.
- NADH + H+ + 3-Oxooctanoyl-CoA <-> NAD + (S)-Hydroxyoctanoyl-CoA in the cytosol. 3-Hydroxyacyl-Coa Dehydrogenase (C8:0) (EC 1.1.1.211, 1.1.1.35), encoded by mhib:MHIB_02690 or cbw:RR42_s3042.
- (S)-Hydroxyoctanoyl-CoA <-> H2O + (2E)-Octenoyl-CoA in the cytosol. Enoyl-Coa Hydratase (C8:0) (EC 4.2.1.17, 4.2.1.74), encoded by mhib:MHIB_30210 or mhib:MHIB_18600 or mter:4434518_03383 or mhib:MHIB_03450 or mjd:JDM601_3704 or mhib:MHIB_02180 or mhib:MHIB_02280 or mhib:MHIB_02690 or mhib:MHIB_05780 or mmae:MMARE11_45860 or mhib:MHIB_30470 or amyb:BKN51_03570 or mhib:MHIB_08750 or mhib:MHIB_06530 or mcht:MCHIJ_42380 or mhib:MHIB_01970 or mhib:MHIB_03090 or dex:HWD60_13890 or mjd:JDM601_2243 or mhas:MHAS_00736 or mhib:MHIB_05770 or sphr:BSY17_3474 or mhib:MHIB_29110 or mhib:MHIB_22010 or mhib:MHIB_20030 or mhib:MHIB_37190 or mhib:MHIB_04280 or mjd:JDM601_3394 or mhib:MHIB_02380 or mhib:MHIB_01990.
- 3-Oxotetradecanoyl-CoA + CoA <-> Acetyl-CoA + Lauroyl-CoA in the cytosol. 3-ketoacyl-CoA thiolase (EC 2.3.1.16), encoded by mhib:MHIB_28120 or mhib:MHIB_02450 or mhib:MHIB_06490 or mhib:MHIB_00830 or mhib:MHIB_00840.
- 3-Oxodecanoyl-CoA + CoA <-> Acetyl-CoA + Octanoyl-CoA in the cytosol. 3-ketoacyl-CoA thiolase (EC 2.3.1.16), encoded by mhib:MHIB_28120 or mhib:MHIB_02450 or mhib:MHIB_06490 or mhib:MHIB_00830 or mhib:MHIB_00840.
- NADH + H+ + 3-Oxododecanoyl-CoA <-> NAD + (S)-3-Hydroxydodecanoyl-CoA in the cytosol. 3-Hydroxyacyl-Coa Dehydrogenase (C12:0) (EC 1.1.1.211, 1.1.1.35), encoded by mhib:MHIB_02690 or cbw:RR42_s3042.
- (S)-3-Hydroxydodecanoyl-CoA <-> H2O + (2E)-Dodecenoyl-CoA in the cytosol. Enoyl-Coa Hydratase (C12:0) (EC 4.2.1.17, 4.2.1.74), encoded by mhib:MHIB_30210 or mhib:MHIB_18600 or mter:4434518_03383 or mhib:MHIB_03450 or mjd:JDM601_3704 or mhib:MHIB_02180 or mhib:MHIB_02280 or mhib:MHIB_02690 or mhib:MHIB_05780 or mmae:MMARE11_45860 or mhib:MHIB_30470 or amyb:BKN51_03570 or mhib:MHIB_08750 or mhib:MHIB_06530 or mcht:MCHIJ_42380 or mhib:MHIB_01970 or mhib:MHIB_03090 or dex:HWD60_13890 or mjd:JDM601_2243 or mhas:MHAS_00736 or mhib:MHIB_05770 or sphr:BSY17_3474 or mhib:MHIB_29110 or mhib:MHIB_22010 or mhib:MHIB_20030 or mhib:MHIB_37190 or mhib:MHIB_04280 or mjd:JDM601_3394 or mhib:MHIB_02380 or mhib:MHIB_01990.
- NADH + H+ + 3-Oxotetradecanoyl-CoA <-> NAD + (S)-3-Hydroxytetradecanoyl-CoA in the cytosol. 3-Hydroxyacyl-Coa Dehydrogenase (C14:0) (EC 1.1.1.211, 1.1.1.35), encoded by mhib:MHIB_02690 or cbw:RR42_s3042.
- (S)-3-Hydroxytetradecanoyl-CoA <-> H2O + (2E)-Tetradecenoyl-CoA in the cytosol. Enoyl-Coa Hydratase (C14:0) (EC 4.2.1.17, 4.2.1.74), encoded by mhib:MHIB_30210 or mhib:MHIB_18600 or mter:4434518_03383 or mhib:MHIB_03450 or mjd:JDM601_3704 or mhib:MHIB_02180 or mhib:MHIB_02280 or mhib:MHIB_02690 or mhib:MHIB_05780 or mmae:MMARE11_45860 or mhib:MHIB_30470 or amyb:BKN51_03570 or mhib:MHIB_08750 or mhib:MHIB_06530 or mcht:MCHIJ_42380 or mhib:MHIB_01970 or mhib:MHIB_03090 or dex:HWD60_13890 or mjd:JDM601_2243 or mhas:MHAS_00736 or mhib:MHIB_05770 or sphr:BSY17_3474 or mhib:MHIB_29110 or mhib:MHIB_22010 or mhib:MHIB_20030 or mhib:MHIB_37190 or mhib:MHIB_04280 or mjd:JDM601_3394 or mhib:MHIB_02380 or mhib:MHIB_01990.
- NADH + H+ + 3-Oxopalmitoyl-CoA <-> NAD + (S)-3-Hydroxyhexadecanoyl-CoA in the cytosol. 3-Hydroxyacyl-Coa Dehydrogenase (C16:0) (EC 1.1.1.211, 1.1.1.35), encoded by mhib:MHIB_02690 or cbw:RR42_s3042.
- (S)-3-Hydroxyhexadecanoyl-CoA <-> H2O + (2E)-Hexadecenoyl-CoA in the cytosol. Enoyl-Coa Hydratase (C16:0) (EC 4.2.1.17, 4.2.1.74), encoded by mhib:MHIB_30210 or mhib:MHIB_18600 or mter:4434518_03383 or mhib:MHIB_03450 or mjd:JDM601_3704 or mhib:MHIB_02180 or mhib:MHIB_02280 or mhib:MHIB_02690 or mhib:MHIB_05780 or mmae:MMARE11_45860 or mhib:MHIB_30470 or amyb:BKN51_03570 or mhib:MHIB_08750 or mhib:MHIB_06530 or mcht:MCHIJ_42380 or mhib:MHIB_01970 or mhib:MHIB_03090 or dex:HWD60_13890 or mjd:JDM601_2243 or mhas:MHAS_00736 or mhib:MHIB_05770 or sphr:BSY17_3474 or mhib:MHIB_29110 or mhib:MHIB_22010 or mhib:MHIB_20030 or mhib:MHIB_37190 or mhib:MHIB_04280 or mjd:JDM601_3394 or mhib:MHIB_02380 or mhib:MHIB_01990.
- NADH + H+ + 3-Oxodecanoyl-CoA <-> NAD + (S)-Hydroxydecanoyl-CoA in the cytosol. 3-Hydroxyacyl-Coa Dehydrogenase (C10:0) (EC 1.1.1.211, 1.1.1.35), encoded by cbw:RR42_s3042.
- (S)-Hydroxydecanoyl-CoA <-> H2O + (2E)-Decenoyl-CoA in the cytosol. Enoyl-Coa Hydratase (C10:0) (EC 4.2.1.17, 4.2.1.74), encoded by mhib:MHIB_30210 or mhib:MHIB_18600 or mter:4434518_03383 or mhib:MHIB_03450 or mjd:JDM601_3704 or mhib:MHIB_02180 or mhib:MHIB_02280 or mhib:MHIB_02690 or mhib:MHIB_05780 or mmae:MMARE11_45860 or mhib:MHIB_30470 or amyb:BKN51_03570 or mhib:MHIB_08750 or mhib:MHIB_06530 or mcht:MCHIJ_42380 or mhib:MHIB_01970 or mhib:MHIB_03090 or dex:HWD60_13890 or mjd:JDM601_2243 or mhas:MHAS_00736 or mhib:MHIB_05770 or sphr:BSY17_3474 or mhib:MHIB_29110 or mhib:MHIB_22010 or mhib:MHIB_20030 or mhib:MHIB_37190 or mhib:MHIB_04280 or mjd:JDM601_3394 or mhib:MHIB_02380 or mhib:MHIB_01990.
- (S)-3-Hydroxyacyl-CoA <-> H2O + trans-2-Enoyl-CoA in the cytosol. (3S)-3-Hydroxyacyl-CoA hydro-lyase (EC 4.2.1.-, 4.2.1.134, 4.2.1.17), encoded by dex:HWD60_13890.

Genes: mhib:MHIB_30210, mhib:MHIB_18600, mter:4434518_03383, mhib:MHIB_03450, mjd:JDM601_3704, mhib:MHIB_02180, mhib:MHIB_02280, mhib:MHIB_02690, mhib:MHIB_05780, mmae:MMARE11_45860, mhib:MHIB_30470, amyb:BKN51_03570, mhib:MHIB_08750, mhib:MHIB_06530, mcht:MCHIJ_42380, mhib:MHIB_01970, mhib:MHIB_03090, dex:HWD60_13890, mjd:JDM601_2243, mhas:MHAS_00736, mhib:MHIB_05770, sphr:BSY17_3474, mhib:MHIB_29110, mhib:MHIB_22010, mhib:MHIB_20030, mhib:MHIB_37190, mhib:MHIB_04280, mjd:JDM601_3394, mhib:MHIB_02380, mhib:MHIB_01990, mhib:MHIB_02680, eba:ebA5673, barc:AOA65_0022, bhz:ACR54_02418, mhib:MHIB_28120, mhib:MHIB_08170, mmal:CKJ54_12890, ntp:CRH09_19100, mhib:MHIB_02450, mhib:MHIB_30820, mter:4434518_03357, mhib:MHIB_32910, mhib:MHIB_03960, fre:Franean1_3389, mhib:MHIB_30550, mhib:MHIB_06490, mhib:MHIB_27030, mhib:MHIB_00830, abf:AMK58_22500, sjp:SJA_C1-02090, mhib:MHIB_14320, mhib:MHIB_31020, mhib:MHIB_00840, mhib:MHIB_05810, mhib:MHIB_13660, cbw:RR42_s3042

Subsystem: Fatty acid elongation